Clusters of the STRING functional association network
Organism: Caballeronia sordidicola

Penicillin-binding protein OB-like domain, and Beta-lactamase enzyme family: mltG; DFH23_00581; DFH23_00347; DFH23_02863; DFH23_02606
Mixed, incl. Peptidase family S51, and Nucleobase-containing compound transport: DFH23_00970; GCA_000729995_05976; DFH23_08103; DFH23_08104; DFH23_08105
Mixed, incl. Cytosine metabolic process, and Spermidine synthase activity: DFH23_07724; DFH23_07723; DFH23_07722; DFH23_02989; ubiC; DFH23_02987; DFH23_02986
Cupin domain, and AraC-like ligand binding domain: GCA_000729995_01454; GCA_000729995_03194; GCA_000729995_03866; GCA_000729995_06862; DFH23_04385
Mixed, incl. Helix_turn_helix, Deoxyribose operon repressor, and Siderophore metabolic process: DFH23_03587; DFH23_03586; DFH23_03458; GCA_000729995_04115; DFH23_07551; DFH23_09275; DFH23_06818; DFH23_06816; DFH23_04984; GCA_000729995_08790; GCA_000729995_08791; GCA_000729995_08792
Helix_turn_helix, Deoxyribose operon repressor, and Acetyltransferase (GNAT) domain: DFH23_03458; GCA_000729995_04115; DFH23_07551; DFH23_09275; DFH23_04984
Mixed, incl. AAA+ ATPase domain, and Acetyltransferase (GNAT) domain: GCA_000729995_05154; GCA_000729995_05155; DFH23_02980; DFH23_02979; BSU04_11830; GCA_000729995_05159
Mixed, incl. Beta-lactamase, and D-Ala-D-Ala carboxypeptidase 3 (S13) family: DFH23_01745; DFH23_01743; DFH23_01742; DFH23_04045; DFH23_03918; DFH23_05151; DFH23_02417; GCA_000729995_02207; DFH23_02415; DFH23_06932; DFH23_07113; GCA_000729995_02348; DFH23_05510; GCA_000729995_03167; DFH23_05512; DFH23_03531; DFH23_05348; DFH23_05653; DFH23_08137; GCA_000729995_06412; GCA_000729995_06413; GCA_000729995_06414; GCA_000729995_06415; GCA_000729995_06416; DFH23_09585; GCA_000729995_06873; DFH23_04869; GCA_000729995_06942; GCA_000729995_06943; DFH23_04614; GCA_000729995_09100; GCA_000729995_09101; GCA_000729995_09102
Mixed, incl. Beta-lactamase, and D-Ala-D-Ala carboxypeptidase 3 (S13) family: DFH23_01745; DFH23_01743; DFH23_01742; DFH23_03918; DFH23_02417; GCA_000729995_02207; DFH23_02415; DFH23_06932; DFH23_07113; GCA_000729995_02348; DFH23_05510; GCA_000729995_03167; DFH23_05512; DFH23_03531; DFH23_05348; DFH23_05653; DFH23_08137; GCA_000729995_06412; GCA_000729995_06413; GCA_000729995_06414; GCA_000729995_06415; GCA_000729995_06416; GCA_000729995_06873; DFH23_04869; DFH23_04614; GCA_000729995_09100; GCA_000729995_09101; GCA_000729995_09102
Mixed, incl. Beta-lactamase, and D-Ala-D-Ala carboxypeptidase 3 (S13) family: DFH23_01745; DFH23_01743; DFH23_01742; DFH23_03918; DFH23_02417; GCA_000729995_02207; DFH23_02415; DFH23_06932; DFH23_07113; GCA_000729995_02348; DFH23_05510; GCA_000729995_03167; DFH23_05512; DFH23_03531; DFH23_05348; DFH23_05653; DFH23_08137; GCA_000729995_06873; DFH23_04869; DFH23_04614; GCA_000729995_09100; GCA_000729995_09101; GCA_000729995_09102
Beta-lactamase, and D-Ala-D-Ala carboxypeptidase 3 (S13) family: DFH23_03918; DFH23_02417; GCA_000729995_02207; DFH23_02415; DFH23_06932; DFH23_07113; GCA_000729995_02348; DFH23_03531; DFH23_05348; DFH23_05653; DFH23_08137; GCA_000729995_06873; DFH23_04869; DFH23_04614; GCA_000729995_09100; GCA_000729995_09101; GCA_000729995_09102
Beta-lactamase, and D-Ala-D-Ala carboxypeptidase 3 (S13) family: DFH23_03918; DFH23_07113; GCA_000729995_02348; DFH23_03531; DFH23_05348; DFH23_05653; DFH23_08137; DFH23_04614; GCA_000729995_09100; GCA_000729995_09101; GCA_000729995_09102
D-Ala-D-Ala carboxypeptidase 3 (S13) family, and Beta-lactamase enzyme family: DFH23_03918; DFH23_03531; DFH23_05348; GCA_000729995_09100; GCA_000729995_09101; GCA_000729995_09102
Beta-lactamase: DFH23_07113; GCA_000729995_02348; DFH23_05653; DFH23_08137; DFH23_04614
N-acetylmuramoyl-L-alanine amidase activity, and Chitin catabolic process: GCA_000729995_02249; DFH23_00655; GCA_000729995_05328; DFH23_01187; GCA_000729995_08697; GCA_000729995_08841
Mixed, incl. Caspase domain, and Lysozyme activity: GCA_000729995_06412; GCA_000729995_06413; GCA_000729995_06414; GCA_000729995_06415; GCA_000729995_06416
X-Pro dipeptidyl-peptidase (S15 family), and Dienelactone hydrolase family: DFH23_04045; DFH23_05151; DFH23_09585; GCA_000729995_06942; GCA_000729995_06943
Mixed, incl. YCII-related domain, and Bacterial protein of unknown function (DUF899): DFH23_09238; GCA_000729995_00410; DFH23_09407; DFH23_09406; GCA_000729995_00413; DFH23_09378; DFH23_09377; DFH23_03645; DFH23_08623; DFH23_08622; DFH23_08621; DFH23_08479; GCA_000729995_02101; GCA_000729995_02102; GCA_000729995_02103; DFH23_08085; DFH23_08084; DFH23_08083; DFH23_02475; GCA_000729995_02191; GCA_000729995_02193; DFH23_05548; GCA_000729995_02665; DFH23_01467; DFH23_08298; DFH23_08541; DFH23_08540; GCA_000729995_05055; GCA_000729995_05056; DFH23_02982; DFH23_01944; DFH23_01943; DFH23_01942; DFH23_01941; DFH23_08110; GCA_000729995_06330; DFH23_06806; DFH23_06805; DFH23_06804; DFH23_06803; DFH23_05485; DFH23_05486; DFH23_08278
Mixed, incl. YCII-related domain, and Bacterial protein of unknown function (DUF899): DFH23_09238; GCA_000729995_00410; DFH23_09407; DFH23_09406; GCA_000729995_00413; DFH23_09378; DFH23_09377; DFH23_03645; DFH23_08623; DFH23_08622; DFH23_08621; DFH23_08479; GCA_000729995_02101; DFH23_08085; DFH23_08084; DFH23_08083; DFH23_02475; GCA_000729995_02191; GCA_000729995_02193; GCA_000729995_02665; DFH23_01467; DFH23_08298; DFH23_08541; DFH23_08540; DFH23_02982; DFH23_01944; DFH23_01943; DFH23_01942; DFH23_01941; DFH23_08110; DFH23_06806; DFH23_06805; DFH23_06804; DFH23_06803; DFH23_05485; DFH23_05486; DFH23_08278
Mixed, incl. Bacterial protein of unknown function (DUF899), and YCII-related domain: DFH23_09238; GCA_000729995_00410; DFH23_09407; DFH23_09406; GCA_000729995_00413; DFH23_09378; DFH23_09377; DFH23_03645; DFH23_08623; DFH23_08622; DFH23_08621; DFH23_08479; GCA_000729995_02101; GCA_000729995_02665; DFH23_01467; DFH23_08298; DFH23_08541; DFH23_08540; DFH23_02982; DFH23_01944; DFH23_01943; DFH23_01942; DFH23_01941; DFH23_08110; DFH23_06806; DFH23_06805; DFH23_06804; DFH23_06803; DFH23_05485; DFH23_05486; DFH23_08278
Mixed, incl. YCII-related domain, and Thiazole synthase activity: DFH23_09378; DFH23_09377; DFH23_03645; GCA_000729995_02101; DFH23_01467; DFH23_08298; DFH23_08541; DFH23_08540; DFH23_02982; DFH23_01944; DFH23_01943; DFH23_01942; DFH23_01941; DFH23_06806; DFH23_06805; DFH23_06804; DFH23_06803; DFH23_08278
Mixed, incl. Thiazole synthase activity, and YCII-related domain: DFH23_03645; GCA_000729995_02101; DFH23_01467; DFH23_08298; DFH23_08541; DFH23_08540; DFH23_02982; DFH23_01944; DFH23_01943; DFH23_01942; DFH23_01941; DFH23_08278
Lactoylglutathione lyase activity, and YCII-related domain: DFH23_01467; DFH23_01944; DFH23_01943; DFH23_01942; DFH23_01941
Bacterial protein of unknown function (DUF899), and Predicted metal-binding integral membrane protein (DUF2182): DFH23_09238; GCA_000729995_00410; DFH23_09407; DFH23_09406; GCA_000729995_00413; GCA_000729995_02665
Mixed, incl. Activator of Hsp90 ATPase homolog 1-like protein, and Ether hydrolase activity: DFH23_08085; DFH23_08084; DFH23_08083; DFH23_02475; GCA_000729995_02191; GCA_000729995_02193
Mixed, incl. Polyketide cyclase / dehydrase and lipid transport, and DinB superfamily: GCA_000729995_02102; GCA_000729995_02103; DFH23_05548; GCA_000729995_05055; GCA_000729995_05056; GCA_000729995_06330
Mixed, incl. Putative serine dehydratase domain, and Other glycan degradation: DFH23_09351; DFH23_09350; DFH23_09349; DFH23_09347; GCA_000729995_00516; DFH23_08936; DFH23_03782; DFH23_03783; DFH23_03784; DFH23_03785; DFH23_07928; GCA_000729995_04186; GCA_000729995_04187; DFH23_01949; DFH23_05957; GCA_000729995_07511; DFH23_07117; DFH23_07116
Mixed, incl. Putative serine dehydratase domain, and Other glycan degradation: DFH23_03782; DFH23_03783; DFH23_03784; DFH23_03785; DFH23_07928; GCA_000729995_04186; GCA_000729995_04187; DFH23_01949; DFH23_05957; GCA_000729995_07511; DFH23_07117; DFH23_07116
Mixed, incl. Other glycan degradation, and Putative serine dehydratase domain: DFH23_03782; DFH23_03783; DFH23_03784; DFH23_03785; DFH23_07117; DFH23_07116
Mixed, incl. Poly A polymerase head domain, and Regulation of response to stress: DFH23_01836; pcnB; DFH23_03685; DFH23_03093; cca; mgsA
Mixed, incl. WYL domain, and Glyoxalase-like domain: DFH23_07928; GCA_000729995_04186; GCA_000729995_04187; DFH23_01949; DFH23_05957; GCA_000729995_07511
Mixed, incl. Protein of unknown function (DUF1697), and L-methylmalonyl-CoA metabolic process: DFH23_09351; DFH23_09350; DFH23_09349; DFH23_09347; GCA_000729995_00516
Mixed, incl. Leucine carboxyl methyltransferase, and mRNA catabolic process: GCA_000729995_00483; DFH23_08233; DFH23_08445; GCA_000729995_01544; GCA_000729995_01545; GCA_000729995_01546; DFH23_08422; DFH23_08987; GCA_000729995_03532; GCA_000729995_03533; DFH23_08496; DFH23_06360; GCA_000729995_07447; GCA_000729995_07450; DFH23_00026
Mixed, incl. Leucine carboxyl methyltransferase, and mRNA catabolic process: GCA_000729995_00483; DFH23_08233; DFH23_08422; DFH23_08987; DFH23_08496; DFH23_06360; GCA_000729995_07447
Mostly uncharacterized, incl. Antibiotic biosynthesis monooxygenase, and Helix_turn_helix, Arsenical Resistance Operon Repressor: DFH23_08940; DFH23_08941; GCA_000729995_00292; DFH23_08975; GCA_000729995_00314; GCA_000729995_00391; GCA_000729995_00434; DFH23_08425; DFH23_09945; DFH23_09678; DFH23_09679; DFH23_09680; DFH23_09681; DFH23_03275; GCA_000729995_03396; GCA_000729995_03904; GCA_000729995_03907; GCA_000729995_03908; DFH23_07613; DFH23_07565; DFH23_08079; GCA_000729995_04560; GCA_000729995_05293; DFH23_01594; GCA_000729995_06840; GCA_000729995_06872; DFH23_06274; GCA_000729995_07006; DFH23_01073; DFH23_04262; DFH23_02003; DFH23_04638; DFH23_04639; GCA_000729995_08616; GCA_000729995_08617; GCA_000729995_08618; GCA_000729995_08983
Mostly uncharacterized, incl. Antibiotic biosynthesis monooxygenase, and Helix_turn_helix, Arsenical Resistance Operon Repressor: DFH23_08975; GCA_000729995_00314; GCA_000729995_00391; GCA_000729995_00434; DFH23_08425; DFH23_03275; GCA_000729995_03396; GCA_000729995_03904; GCA_000729995_03907; GCA_000729995_03908; DFH23_07613; DFH23_07565; DFH23_08079; GCA_000729995_04560; GCA_000729995_05293; GCA_000729995_06840; GCA_000729995_06872; DFH23_06274; GCA_000729995_07006; DFH23_01073; DFH23_04262; DFH23_02003; DFH23_04638; DFH23_04639; GCA_000729995_08616; GCA_000729995_08617; GCA_000729995_08618; GCA_000729995_08983
Mostly uncharacterized, incl. Helix_turn_helix, Arsenical Resistance Operon Repressor, and Adenosine to inosine editing: GCA_000729995_00391; GCA_000729995_03396; GCA_000729995_03904; GCA_000729995_03907; GCA_000729995_03908; DFH23_07613; DFH23_07565; DFH23_08079; GCA_000729995_04560; GCA_000729995_06840; GCA_000729995_06872; DFH23_06274; DFH23_01073; DFH23_04262; DFH23_02003; GCA_000729995_08616; GCA_000729995_08617; GCA_000729995_08618; GCA_000729995_08983
Mixed, incl. Helix_turn_helix, Arsenical Resistance Operon Repressor, and Antibiotic biosynthesis monooxygenase: GCA_000729995_00391; DFH23_07565; DFH23_08079; DFH23_01073; DFH23_04262; GCA_000729995_08983
Mixed, incl. Adenosine to inosine editing, and Phenazine biosynthesis-like protein: GCA_000729995_03396; DFH23_07613; DFH23_06274; GCA_000729995_08616; GCA_000729995_08617; GCA_000729995_08618
Mixed, incl. Mur ligase family, catalytic domain, and Dehydroquinase class II: aroQ; DFH23_00559; DFH23_00560; mpl; DFH23_00562
